7,8-dihydroneopterin triphosphate biosynthesis in Sanguibacter antarcticus

Class: Cofactor biosynthesis. Proteins placed by automatic annotation (unreviewed entries).

Sub-pathway: 7,8-dihydroneopterin triphosphate from GTP
Step 1 of 1: GTP cyclohydrolase I (EC 3.5.4.16). Genes: folE (ATL42_3189, A0A2A9E862)
  GTP + H2O = 7,8-dihydroneopterin 3'-triphosphate + formate + H(+) [RHEA:17473]
